Pathway: Monobactam biosynthesis - Janibacter zhaoxuefangae G56
KEGG pathway jza00261
Organism: Janibacter zhaoxuefangae G56
Genes are placed on KEGG's reference pathway by orthology. The organism may not use every step.
Only part of this genome's gene assignments is listed here.
Class: Metabolism > Biosynthesis of other secondary metabolites

[Reactions]
  Sulfate => Adenylyl sulfate. ATP + Sulfate <=> Diphosphate + Adenylyl sulfate (R00529, EC 2.7.7.4). Catalysed by sulfate adenylyltransferase subunit 2: cysD (ACQBAS_10190).
  (2S,4S)-4-Hydroxy-2,3,4,5-tetrahydrodipicolinate => 2,3,4,5-Tetrahydrodipicolinate. 2,3,4,5-Tetrahydrodipicolinate + NAD+ + H2O <=> (2S,4S)-4-Hydroxy-2,3,4,5-tetrahydrodipicolinate + NADH + H+ (R04198, EC 1.17.1.8). Catalysed by 4-hydroxy-tetrahydrodipicolinate reductase: dapB (ACQBAS_08110).
  (2S,4S)-4-Hydroxy-2,3,4,5-tetrahydrodipicolinate => 2,3,4,5-Tetrahydrodipicolinate. 2,3,4,5-Tetrahydrodipicolinate + NADP+ + H2O <=> (2S,4S)-4-Hydroxy-2,3,4,5-tetrahydrodipicolinate + NADPH + H+ (R04199, EC 1.17.1.8). Catalysed by 4-hydroxy-tetrahydrodipicolinate reductase: dapB.
